Leading Strand Synthesis

Organism: Gallus gallus
Source: Reactome R-GGA-69109

Inferred computationally, by protein orthology, from the curated human pathway; names of forms and residue numbers follow that pathway's proteins.

References, PMID: 9191022, 7378348, 2175912

Parent pathway: DNA strand elongation
Sub-pathways:
- Polymerase switching

Genes (sub-pathways included) (13): PCNA, POLA1, POLA2, POLD2, POLD3, POLD4, PRIM1, PRIM2, RFC1, RFC2, RFC3, RFC4, RFC5